Propanoate degradation in Plasticicumulans acidivorans

Class: Organic acid metabolism. Proteins placed by automatic annotation (unreviewed entries).

Member: aconitate hydratase (EC 4.2.1.3); 2-methylisocitrate dehydratase (EC 4.2.1.99). Genes: C7443_101255 (A0A317N0U5)
  citrate = D-threo-isocitrate [RHEA:10336]
  (2S,3R)-3-hydroxybutane-1,2,3-tricarboxylate = 2-methyl-cis-aconitate + H2O [RHEA:17941]
Member: methylisocitrate lyase (EC 4.1.3.30). Genes: prpB (C7443_104153, A0A317MX16)
  (2S,3R)-3-hydroxybutane-1,2,3-tricarboxylate = pyruvate + succinate [RHEA:16809]
